Organism: Chlorogloeopsis fritschii PCC 6912. Proteins placed by automatic annotation (unreviewed entries).

Member: magnesium chelatase (EC 6.6.1.1). Genes: PCC6912_17380 (A0A3S0Y2X3), chlI (PCC6912_17110, A0A3S0ZZU8)
  protoporphyrin IX + Mg(2+) + ATP + H2O = Mg-protoporphyrin IX + ADP + phosphate + 3 H(+) [RHEA:13961]
Other members. Genes: por (PCC6912_28310, A0A3S1AIG3)

Pathway: chlorophyll biosynthesis (porphyrin-containing compound metabolism) in Chlorogloeopsis fritschii PCC 6912.
